Pathway: Cationic antimicrobial peptide (CAMP) resistance - Luteibacter anthropi
KEGG pathway lanh01503
Organism: Luteibacter anthropi (Prokaryotes > Bacteria > other Gammaproteobacteria > Luteibacter)
Projected from a reference pathway through KEGG orthologs, so not all of it need apply to this organism.
Class: Human Diseases > Drug resistance: antimicrobial

Interactions and regulation (reference wiring, genes placed by orthology):
  C18G peptide activates KR767_03185 [phoQ].
  KR767_03185 [phoQ] activates KR767_03190 [phoP].
  KR767_08900 [acrA] group (KR767_08900 [acrA], KR767_13415 [acrA], KR767_14255 [acrA], KR767_17200 [acrA]) binds KR767_08895 [acrB] group (KR767_08895 [acrB], KR767_13410 [acrB], KR767_14260 [acrB], KR767_17195 [acrB]).
  The complex of KR767_08900 [acrA] group + KR767_08895 [acrB] group binds KR767_04335 [tolC].
  lpxA activates KDO2-lipid A.

Genes:
  KR767_03185: two-component sensor histidine kinase [K07637; EC 2.7.13.3]
  KR767_03190: response regulator transcription factor [K07660]
  KR767_01960: N-acetylmuramoyl-L-alanine amidase [K01448; EC 3.5.1.28]
  KR767_03710: Do family serine endopeptidase [K04771; EC 3.4.21.107]
  KR767_19850: Do family serine endopeptidase [K04771; EC 3.4.21.107]
  KR767_04985: thiol:disulfide interchange protein DsbA/DsbL [K03673; EC 1.8.4.15]
  KR767_04990: thiol:disulfide interchange protein DsbA/DsbL [K03673; EC 1.8.4.15]
  KR767_13475: peptidylprolyl isomerase [K03767; EC 5.2.1.8]
  KR767_08900: efflux RND transporter periplasmic adaptor subunit [K03585]
  KR767_13415: efflux RND transporter periplasmic adaptor subunit [K03585]
  KR767_14255: efflux RND transporter periplasmic adaptor subunit [K03585]
  KR767_17200: efflux RND transporter periplasmic adaptor subunit [K03585]
  KR767_08895: efflux RND transporter permease subunit [K18138]
  KR767_13410: multidrug efflux RND transporter permease subunit [K18138]
  KR767_14260: efflux RND transporter permease subunit [K18138]
  KR767_17195: efflux RND transporter permease subunit [K18138]
  KR767_04335: TolC family outer membrane protein [K12340]
  lpxA (KR767_12305): acyl-ACP--UDP-N-acetylglucosamine O-acyltransferase [K00677; EC 2.3.1.129]
  mprF (KR767_07470): bifunctional lysylphosphatidylglycerol flippase/synthetase MprF [K14205; EC 2.3.2.3]
